PpGpp biosynthesis in Wansuia hejianensis

Class: Purine metabolism. Proteins placed by automatic annotation (unreviewed entries).

Sub-pathway: ppGpp from GTP
Step 1 of 2: GTP diphosphokinase (EC 2.7.6.5). Genes: H9Q79_06095 (A0A7G9GGC1)
  GTP + ATP = guanosine 3'-diphosphate 5'-triphosphate + AMP [RHEA:22088]

Not placed at a step:
Other members. Genes: H9Q79_04905 (A0A7G9GFQ2), H9Q79_03505 (A0A7G9GHY0)
